Tyrosine Biosynthesis (PW327294)

Organism: Escherichia coli APEC O1
Category: Metabolic
Propagated by homology from PW000806

Description
Tyrosine is one of the amino acid used in protein synthesis. The tyrosine biosynthesis pathways is connected with the chorismate biosynthesis pathway. Chorismate biosynthesis produce the chorismate, which can further be converted to prephenate by T-protein. Combined with cofactor, NAD, prephenate has been further converted to 4-Hydroxyphenylpyruvic acid by T-protein with generated NADH and carbon dioxide. Tyrosine aminotransferase catalyzes 4-Hydroxyphenylpyruvic acid to tyrosine, and also converts glutamic acid to oxoglutaric acid. Tyrosine will be further catalyzed into various molecules such as 2-iminoacetate, p-Cresol, 5'Deoxyadenosine and L-Methionine; or it will be exported from cell via the lysine exporter.

Proteins
Uncharacterized protein YbjE; T-protein; Aromatic-amino-acid aminotransferase; Dehydroglycine synthase; phosphoanhydride phosphorylase 

Genes in the diagram
tyrA

Compounds and other labels in the diagram
2-iminoacetate; 4-Hydroxyphenylpyruvic acid; 5'-Deoxyadenosine; Carbon dioxide; Chorismate; Hydrogen Ion; L-Glutamic acid; L-Methionine; L-Tyrosine; NAD; NADH; NADP; NADPH; O-Phosphotyrosine; Oxoglutaric acid; p-Cresol; Phosphate; Prephenate; S-Adenosylmethionine; Water